Organism: Parasaccharibacter apium G7 7 3c, genome GCF_002079945.1 (Alphaproteobacteria); 5 of 16 orthologous groups of one pathway present.

- RpoA, DNA-directed RNA polymerase, alpha subunit/40 kD subunit (COG0202): B6V90_RS04415 (WP_043558320.1, 339 aa)
- RpoB, DNA-directed RNA polymerase, beta subunit/140 kD subunit (COG0085): B6V90_RS04265 (WP_043557823.1, 1388 aa)
- RpoC, DNA-directed RNA polymerase, beta' subunit/160 kD subunit (COG0086): B6V90_RS04270 (WP_043557824.1, 1438 aa)
- RpoD, DNA-directed RNA polymerase, sigma subunit (sigma70/sigma32) (COG0568): B6V90_RS03705 (WP_043558106.1, 307 aa), B6V90_RS04570 (WP_043557893.1, 647 aa)
- RpoZ, DNA-directed RNA polymerase, subunit K/omega (COG1758): B6V90_RS05980 (WP_043560688.1, 121 aa)
Not found in this genome: RpoE (COG1595), RpoE (COG3343), RpoEps (COG5503), RpoF (COG1460), RpoN (COG1508), FliA (COG1191), RPB5 (COG2012), RPB7 (COG1095), RPB9 (COG1594), RPB11 (COG1761), RPC10 (COG1996)

Pathway or system: RNA polymerase.
